Two-component system - Pseudaeromonas aegiceratis
KEGG pathway pagi02020
Organism: Pseudaeromonas aegiceratis (Prokaryotes > Bacteria > other Gammaproteobacteria > Pseudaeromonas)
Derived from the reference map by orthology, which does not show that the pathway is active here.
Class: Environmental Information Processing > Signal transduction

[Interactions and regulation (reference wiring, genes placed by orthology)]
* Key: -> activation, -| inhibition, => induced expression, =| repressed expression, --- binding, -+- dissociation, ..> indirect effect, -/- lost interaction, ... state change.
* Orthophosphate is linked to phoR (relation type not given)
* phoR -> phoB (phosphorylation)
* phoB => ABHF91_03655 [ALP] group (ABHF91_03655 [ALP], ABHF91_04725 [ALP], ABHF91_06420 [ALP], ABHF91_06425 [ALP])
* Magnesium cation is linked to ABHF91_09800 [phoQ] (relation type not given)
* ABHF91_09800 [phoQ] -> ABHF91_09795 [phoP] (phosphorylation)
* Polymyxin B is linked to ABHF91_09800 [phoQ] (relation type not given)
* rstB -> rstA (phosphorylation)
* Fe3+ is linked to pmrB (relation type not given)
* pmrB -> ABHF91_07560 [basR] (phosphorylation)
* ABHF91_17165 [baeR] =| ABHF91_10740 [mdtA]; ABHF91_10735 [mdtB]; ABHF91_10730 [mdtC]
* Ubiquinone/Menaquinone/2-Demethylmenaquinone -| arcB
* arcB -> arcA (phosphorylation)
* Pyruvate -> ABHF91_10075 [btsS]
* ABHF91_10075 [btsS] -> btsR (phosphorylation)

[Genes]
* phoR (ABHF91_06905): (GenBank) phosphate regulon sensor histidine kinase PhoR [K07636; EC 2.7.13.3]
* phoB (ABHF91_06900): (GenBank) phosphate regulon transcriptional regulator PhoB [K07657]
* ABHF91_03655: alkaline phosphatase [K01077; EC 3.1.3.1]
* ABHF91_04725: alkaline phosphatase [K01077; EC 3.1.3.1]
* ABHF91_06420: alkaline phosphatase [K01077; EC 3.1.3.1]
* ABHF91_06425: alkaline phosphatase [K01077; EC 3.1.3.1]
* ABHF91_06910: phosphate ABC transporter substrate-binding protein PstS family protein [K02040]
* pstS (ABHF91_13825): (GenBank) phosphate ABC transporter substrate-binding protein PstS [K02040]
* ABHF91_09800: ATP-binding protein [K07637; EC 2.7.13.3]
* ABHF91_09795: response regulator [K07660]
* ABHF91_08350: porin [K09476]
* rstB (ABHF91_13590): (GenBank) two-component system sensor histidine kinase RstB [K07639; EC 2.7.13.3]
* rstA (ABHF91_13595): (GenBank) two-component system response regulator RstA [K07661]
* ABHF91_14305: DegQ family serine endoprotease [K04771; EC 3.4.21.107]
* ABHF91_17165: winged helix-turn-helix domain-containing protein [K07664]
* ABHF91_10740: efflux RND transporter periplasmic adaptor subunit [K07799]
* ABHF91_10735: multidrug efflux RND transporter permease subunit [K07788]
* ABHF91_10730: efflux RND transporter permease subunit [K07789]
* pmrB (ABHF91_07565): (GenBank) two-component system sensor histidine kinase PmrB [K07643; EC 2.7.13.3]
* ABHF91_07560: response regulator [K07771]
* ABHF91_05795: copper-binding protein [K07810]
* ABHF91_05790: efflux RND transporter periplasmic adaptor subunit [K07798]
* ABHF91_05785: CusA/CzcA family heavy metal efflux RND transporter [K07787]
* ABHF91_01350: flagellin [K02406]
* flaB (ABHF91_11900): (GenBank) flagellin
* flaA (ABHF91_11905): (GenBank) flagellin
* ABHF91_01380: FliA/WhiG family RNA polymerase sigma factor [K02405]
* ABHF91_11740: RNA polymerase sigma factor FliA [K02405]
* lafT (ABHF91_01385): (GenBank) lateral flagellar motor stator protein LafT [K02556]
* pomA (ABHF91_13465): (GenBank) flagellar motor protein PomA [K02556]
* arcB (ABHF91_04895): (GenBank) aerobic respiration two-component sensor histidine kinase ArcB [K07648; EC 2.7.13.3]
* arcA (ABHF91_04930): (GenBank) two-component system response regulator ArcA [K07773]
* dnaA (ABHF91_00005): (GenBank) chromosomal replication initiator protein DnaA [K02313]
* ddpX (ABHF91_12710): (GenBank) D-alanyl-D-alanine dipeptidase [K08641; EC 3.4.13.22]
* ABHF91_10075: sensor histidine kinase [K27882; EC 2.7.13.3]
* btsR (ABHF91_10080): (GenBank) two-component system response regulator BtsR [K27883]
* frdA (ABHF91_03780): (GenBank) fumarate reductase (quinol) flavoprotein subunit [K00244; EC 1.3.5.1]
* ABHF91_03775: succinate dehydrogenase/fumarate reductase iron-sulfur subunit [K00245; EC 1.3.5.1]
* ABHF91_03770: fumarate reductase subunit
